EMBL GEMs Kordiimonas gwangyangensis DSM 19435 JCM 12864: Riboflavin metabolism
Organism: Kordiimonas gwangyangensis DSM 19435 JCM 12864
3 reactions and 3 genes.
The model file names no subsystems; reactions are grouped by the subsystem or pathway that their identifiers have in BiGG, VMH, KEGG or MetaCyc, so a group may be only a fragment of its pathway.

1. ACP1 FMN, EC 3.1.3.2
   FMN + H2O => Phosphate + Riboflavin  (cytosol)
   Genes: WP_020401093.1

2. GTP cyclohydrolase II
   GTP + 3 H2O => Formate + 2 H+ + Diphosphate + 2 5 Diamino 6 hydroxy 4 5 phosphoribosylamino pyrimidine  (cytosol)
   Genes: WP_020398594.1 or WP_081611369.1

3. Diaminohydroxyphosphoribosylaminopyrimidine deaminase
   H+ + H2O + 2 5 Diamino 6 hydroxy 4 5 phosphoribosylamino pyrimidine => 5-Amino-6-(5'-phosphoribosylamino)uracil + Ammonium  (cytosol)

Genes: WP_020401093.1, WP_020398594.1, WP_081611369.1